# Coenzyme metabolism > thiamine pyrophosphate biosynthesis > pyrimidine moiety > hydroxymethylpyrimidine phosphate synthase (ThiC)

Organism: Solanum lycopersicum
Source: MapMan bin assignment (MapMan store resource 539)

Genes assigned to this bin (1):
- THIC (thiamine biosynthesis protein ThiC)

Identifier: 7.2.1.1
Parent bin: Coenzyme metabolism > thiamine pyrophosphate biosynthesis > pyrimidine moiety
